16S rRNA modification in Acidothermus cellulolyticus 11B ATCC 43068

Genome GCF_000015025.1 (Actinomycetota); 10 of 16 orthologous groups present.

- RsmA, 16S rRNA A1518 and A1519 N6-dimethyltransferase RsmA/KsgA/DIM1 (COG0030; EC 2.1.1.182): ACEL_RS00940 (WP_011719017.1, 290 aa)
- RsmB, 16S rRNA C967 or C1407 C5-methylase, RsmB/RsmF family (COG0144; EC 2.1.1.176): ACEL_RS06575 (WP_011720112.1, 440 aa)
- RsmD, 16S rRNA G966 N2-methylase RsmD (COG0742; EC 2.1.1.171): ACEL_RS08125 (WP_011720414.1, 190 aa)
- RsmE, 16S rRNA U1498 N3-methylase RsmE (COG1385; EC 2.1.1.193): ACEL_RS04045 (WP_011719621.1, 250 aa)
- RsmG, 16S rRNA G527 N7-methylase RsmG (COG0357; EC 2.1.1.170): ACEL_RS11185 (WP_011720991.1, 222 aa)
- RmsH, 16S rRNA C1402 N4-methylase RsmH (COG0275; EC 2.1.1.199): ACEL_RS05160 (WP_011719838.1, 329 aa)
- RsmI, 16S rRNA C1402 (ribose-2'-O) methylase RsmI (COG0313; EC 2.1.1.198): ACEL_RS00920 (WP_148204489.1, 247 aa)
- RimM, 16S rRNA maturation factor RimM (COG0806): ACEL_RS08030 (WP_041835625.1, 167 aa)
- RsuA, 16S rRNA U516 or 23S rRNA U2605 pseudouridylate synthase RsuA (COG1187; EC 5.4.99.19): ACEL_RS06355 (WP_011720071.1, 269 aa)
- YbeY, 16S rRNA maturation RNase YbeY (COG0319): ACEL_RS04070 (WP_011719626.1, 164 aa)
Not found in this genome: RsmC (COG2813), IMP4 (COG2136), Nop10 (COG2260), Tsr3 (COG2042), GAR1 (COG3277), RlmE (COG0293)
